Organism: Vibrio azureus NBRC 104587. Proteins placed by automatic annotation (unreviewed entries).

Member: UDP-N-acetylglucosamine--undecaprenyl-phosphate N-acetylglucosaminephosphotransferase (EC 2.7.8.33). Genes: wecA (VAZ01S_021_00020, U3A5A3)
  di-trans,octa-cis-undecaprenyl phosphate + UDP-N-acetyl-alpha-D-glucosamine = N-acetyl-alpha-D-glucosaminyl-di-trans,octa-cis-undecaprenyl diphosphate + UMP [RHEA:28090]

Pathway: LPS O-antigen biosynthesis (bacterial outer membrane biogenesis) in Vibrio azureus NBRC 104587.
